Carbohydrate metabolism > mannose metabolism > aldose 6-phosphate reductase
Cardamine hirsuta, MapMan bin assignment (PLAZA 5.0)

Identifier: 3.6.3
Parent bin: Carbohydrate metabolism > mannose metabolism

Genes assigned to this bin (2):
- CARHR112120
- CARHR112130
